A KEGG organism pathway
Organism: Fructilactobacillus vespulae (Prokaryotes > Bacteria > Bacilli > Fructilactobacillus)
Derived from the reference map by orthology, which does not show that the pathway is active here.
Only part of this genome's gene assignments is listed here.

## Reactions
- 15-cis-Phytoene => all-trans-Phytofluene. 15-cis-Phytoene + Acceptor <=> all-trans-Phytofluene + Reduced acceptor (R09692, EC 1.3.99.28, 1.3.99.29, 1.3.99.31). Catalysed by phytoene desaturase: crtI (R4B61_01785).
- all-trans-Phytofluene => all-trans-zeta-Carotene. all-trans-Phytofluene + Acceptor <=> all-trans-zeta-Carotene + Reduced acceptor (R04787, EC 1.3.99.28, 1.3.99.29, 1.3.99.31). Catalysed by phytoene desaturase: crtI.
- all-trans-zeta-Carotene => all-trans-Neurosporene. all-trans-zeta-Carotene + Reduced acceptor + Oxygen <=> all-trans-Neurosporene + 2 H2O + Acceptor (R04798, EC 1.3.99.26, 1.3.99.28, 1.3.99.31). Catalysed by phytoene desaturase: crtI.
- all-trans-Neurosporene => Lycopene. all-trans-Neurosporene + Reduced acceptor + Oxygen <=> Lycopene + Acceptor + 2 H2O (R04800, EC 1.3.99.26, 1.3.99.31). Catalysed by phytoene desaturase: crtI.

This pathway is Carotenoid biosynthesis - Fructilactobacillus vespulae.
KEGG pathway fvs00906
Class: Metabolism > Metabolism of terpenoids and polyketides
